Heme O biosynthesis in Nocardioides cavernae

Class: Porphyrin-containing compound metabolism. Proteins placed by automatic annotation (unreviewed entries).

Sub-pathway: heme O from protoheme
Step 1 of 1: heme o synthase (EC 2.5.1.141). Genes: ctaB (F4692_003458, A0A7Y9H5J1)
  heme b + (2E,6E)-farnesyl diphosphate + H2O = Fe(II)-heme o + diphosphate [RHEA:28070]
